Organism: Pseudoatta argentina. Proteins placed by automatic annotation (unreviewed entries).

Sub-pathway: D-glyceraldehyde 3-phosphate and glycerone phosphate from D-glucose
Step 1 of 4: hexokinase (EC 2.7.1.1); glucokinase (EC 2.7.1.2). Genes: Hext2_1 (G6Z78_0002279, A0A836EM25)
  D-glucose + ATP = D-glucose 6-phosphate + ADP + H(+) [RHEA:17825]
  a D-hexose + ATP = a D-hexose 6-phosphate + ADP + H(+) [RHEA:22740]
  D-fructose + ATP = D-fructose 6-phosphate + ADP + H(+) [RHEA:16125]
Step 1 of 4: hexokinase (EC 2.7.1.1); glucokinase (EC 2.7.1.2); mannokinase (EC 2.7.1.7). Genes: Hext2_0 (G6Z78_0008982, A0A836F3A4)
  D-glucose + ATP = D-glucose 6-phosphate + ADP + H(+) [RHEA:17825]
  a D-hexose + ATP = a D-hexose 6-phosphate + ADP + H(+) [RHEA:22740]
  D-fructose + ATP = D-fructose 6-phosphate + ADP + H(+) [RHEA:16125]
  D-mannose + ATP = D-mannose 6-phosphate + ADP + H(+) [RHEA:11028]
Step 2 of 4: glucose-6-phosphate isomerase (EC 5.3.1.9). Genes: Pgi (G6Z78_0010672, A0A836JEA3)
  alpha-D-glucose 6-phosphate = beta-D-fructose 6-phosphate [RHEA:11816]
Step 3 of 4: 6-phosphofructokinase (EC 2.7.1.11). Genes: Pfk (G6Z78_0007916, A0A836JSS1)
  beta-D-fructose 6-phosphate + ATP = beta-D-fructose 1,6-bisphosphate + ADP + H(+) [RHEA:16109]
Step 4 of 4: fructose-bisphosphate aldolase (EC 4.1.2.13). Genes: Ald (G6Z78_0002560, A0A836FDC5)
  beta-D-fructose 1,6-bisphosphate = D-glyceraldehyde 3-phosphate + dihydroxyacetone phosphate [RHEA:14729]

Sub-pathway: D-glyceraldehyde 3-phosphate from glycerone phosphate
Step 1 of 1: triose-phosphate isomerase (EC 5.3.1.1). Genes: Tpi (G6Z78_0006803, A0A836FE59)
  D-glyceraldehyde 3-phosphate = dihydroxyacetone phosphate [RHEA:18585]

Sub-pathway: pyruvate from D-glyceraldehyde 3-phosphate
Step 1 of 5: glyceraldehyde-3-phosphate dehydrogenase (phosphorylating) (EC 1.2.1.12); glyceraldehyde-3-phosphate dehydrogenase (NAD(P)(+)) (phosphorylating) (EC 1.2.1.59). Genes: Gapdh_0 (G6Z78_0011677, A0A836F8V1)
  D-glyceraldehyde 3-phosphate + phosphate + NAD(+) = (2R)-3-phospho-glyceroyl phosphate + NADH + H(+) [RHEA:10300]
Step 2 of 5: phosphoglycerate kinase (EC 2.7.2.3). Genes: Pgk (G6Z78_0005551, A0A836F5H8)
  (2R)-3-phosphoglycerate + ATP = (2R)-3-phospho-glyceroyl phosphate + ADP [RHEA:14801]
Step 5 of 5: pyruvate kinase (EC 2.7.1.40). Genes: Pyk (G6Z78_0002789, A0A836FFC4)
  pyruvate + ATP = phosphoenolpyruvate + ADP + H(+) [RHEA:18157]

Not placed at a step:
Other members. Genes: Eno (G6Z78_0006266, A0A836F0N7), Eno1 (G6Z78_0008089, A0A836JM89)

Pathway: glycolysis (carbohydrate degradation) in Pseudoatta argentina.
